# Fatty acid degradation - Bifidobacterium fermentum
KEGG pathway bfk00071
Organism: Bifidobacterium fermentum (Prokaryotes > Bacteria > Actinomycetota > Bifidobacterium)
The steps and any description are KEGG's general ones. This genome's genes are matched to them by orthology.
Class: Metabolism > Lipid metabolism

Reactions
* 3-Oxohexanoyl-CoA <=> Butanoyl-CoA + Acetyl-CoA. Acetyl-CoA + Butanoyl-CoA <=> CoA + 3-Oxohexanoyl-CoA (R01177, EC 2.3.1.9). Catalysed by acetyl-CoA C-acetyltransferase: QN062_04770.
* Acetoacetyl-CoA <=> Acetyl-CoA. 2 Acetyl-CoA <=> CoA + Acetoacetyl-CoA (R00238, EC 2.3.1.9). Catalysed by acetyl-CoA C-acetyltransferase: QN062_04770.
* Hexadecanoic acid <=> Palmitoyl-CoA. ATP + Hexadecanoic acid + CoA <=> AMP + Palmitoyl-CoA + Diphosphate (R01280, EC 6.2.1.3). Catalysed by long-chain-fatty-acid---CoA ligase: QN062_01755, QN062_01780, QN062_02305.
* Primary alcohol <=> Aldehyde. Primary alcohol + NAD+ <=> Aldehyde + NADH + H+ (R00623, EC 1.1.1.1). Catalysed by acetaldehyde dehydrogenase / alcohol dehydrogenase: adhE (QN062_03685).

Modules complete in this genome
* beta-Oxidation, acyl-CoA synthesis (M00086)
